MapMan bin: External stimuli response > light > red/far red light > phytochrome-mediated agravitropism
Species: Triticum turgidum
Database: MapMan bin assignment (PLAZA 5.0)
Identifier: 26.1.1.8
Parent bin: External stimuli response > light > red/far red light
Child terms with annotated genes: External stimuli response > light > red/far red light > phytochrome-mediated agravitropism > regulator (GIL1) (2)

External stimuli response > light > red/far red light > phytochrome-mediated agravitropism > regulator (GIL1) (2):
TRITD5Av1G235480, TRITD5Bv1G234820
